# Protein biosynthesis > organelle machinery > plastidial ribosome > plastidial ribosome-associated proteins > ribosome biogenesis factor (RBF1)

Organism: Elaeis guineensis
Source: MapMan bin assignment (PLAZA 5.0)

Genes assigned to this bin (1):
- p5.00_sc00169_p0014

Identifier: 17.7.2.3.6
Parent bin: Protein biosynthesis > organelle machinery > plastidial ribosome > plastidial ribosome-associated proteins
